Organism: Solanum tuberosum
Source: MapMan bin assignment (Mercator4 v7, UniTato)

Genes assigned to this bin (2):
- Soltu.DM.04G002410
- Soltu.DM.05G004340

MapMan bin: Lipid metabolism > glycerolipid metabolism > phosphatidylserine biosynthesis > base-exchange pathway > base-exchange-type phosphatidylserine synthase
Identifier: 5.2.5.1.1
Parent bin: Lipid metabolism > glycerolipid metabolism > phosphatidylserine biosynthesis > base-exchange pathway
